DTDP-L-rhamnose biosynthesis in Luteibaculum oceani

Class: Carbohydrate biosynthesis. Proteins placed by automatic annotation (unreviewed entries).

Member: dTDP-4-dehydrorhamnose 3,5-epimerase (EC 5.1.3.13). Genes: rfbC (FRX97_09220, A0A5C6UYA8)
  dTDP-4-dehydro-6-deoxy-alpha-D-glucose = dTDP-4-dehydro-beta-L-rhamnose [RHEA:16969]
Member: dTDP-4-dehydrorhamnose reductase (EC 1.1.1.133). Genes: FRX97_03715 (A0A5C6VA55)
  dTDP-beta-L-rhamnose + NADP(+) = dTDP-4-dehydro-beta-L-rhamnose + NADPH + H(+) [RHEA:21796]
